Organism: Streptomyces clavuligerus. Proteins placed by automatic annotation (unreviewed entries).

Other members. Genes: SCLAV_p0755 (B5GN73)

Pathway: methylamine degradation (one-carbon metabolism) in Streptomyces clavuligerus.
